Organism: Sulfurihydrogenibium azorense Az-Fu1, genome GCF_000021545.1 (Aquificota); 6 of 10 orthologous groups of one pathway present.

- ThrA, Homoserine dehydrogenase (COG0460; EC 1.1.1.3): SULAZ_RS02015 (WP_012674970.1, 441 aa)
  (1) L-homoserine + NAD(+) = L-aspartate 4-semialdehyde + NADH + H(+). (2) L-homoserine + NADP(+) = L-aspartate 4-semialdehyde + NADPH + H(+)
- MetE, Methionine synthase II (cobalamin-independent) (COG0620; EC 2.1.1.14): SULAZ_RS03890 (WP_012673697.1, 761 aa)
  5-methyltetrahydropteroyltri-L-glutamate + L-homocysteine = tetrahydropteroyltri-L-glutamate + L-methionine
- MetH1, Methionine synthase I (cobalamin-dependent), methyltransferase domain (COG0646; EC 2.1.1.13): SULAZ_RS03260 (WP_012674314.1, 1176 aa)
  (6S)-5-methyl-5,6,7,8-tetrahydrofolate + L-homocysteine = (6S)-5,6,7,8-tetrahydrofolate + L-methionine
- MetH2, Methionine synthase I, cobalamin-binding domain (COG1410; EC 2.1.1.13): SULAZ_RS03260 (WP_012674314.1, 1176 aa)
  (6S)-5-methyl-5,6,7,8-tetrahydrofolate + L-homocysteine = (6S)-5,6,7,8-tetrahydrofolate + L-methionine
- MetK, S-adenosylmethionine synthetase (COG0192; EC 2.5.1.6): SULAZ_RS04375 (WP_012674006.1, 372 aa)
  L-methionine + ATP + H2O = S-adenosyl-L-methionine + phosphate + diphosphate
- MetK2, Archaeal S-adenosylmethionine synthetase (COG1812; EC 2.5.1.6): SULAZ_RS07885 (WP_012674270.1, 400 aa)
  L-methionine + ATP + H2O = S-adenosyl-L-methionine + phosphate + diphosphate
Not found in this genome: MetA (COG1897), MetC (COG0626), MET2 (COG2021), MET17 (COG2873)

Pathway or system: Methionine biosynthesis.
